A KEGG organism pathway
Organism: Microbulbifer pacificus (Prokaryotes > Bacteria > other Gammaproteobacteria > Microbulbifer)
Genes are placed on KEGG's reference pathway by orthology. The organism may not use every step.

[Reaction sequence 1]
Step 1: Oxaloacetate + Propanoyl-CoA <=> 2-Methylcitrate. 2-Methylcitrate + CoA <=> Propanoyl-CoA + Oxaloacetate + H2O (R00931, EC 2.3.3.5). Catalysed by 2-methylcitrate synthase: prpC (R5R33_17445).
Step 2: 2-Methylcitrate => 2-Methyl-trans-aconitate. 2-Methylcitrate <=> 2-Methyl-trans-aconitate + H2O (R11263, EC 4.2.1.117). Catalysed by 2-methylcitrate dehydratase (2-methyl-trans-aconitate forming): acnD (R5R33_17450).
Step 3: 2-Methyl-trans-aconitate <=> (Z)-But-2-ene-1,2,3-tricarboxylate (R11264, EC 5.3.3.-). Catalysed by 2-methylaconitate isomerase: prpF (R5R33_17455).
  Alternative to steps 2-3: 2-Methylcitrate => (Z)-But-2-ene-1,2,3-tricarboxylate. 2-Methylcitrate <=> (Z)-But-2-ene-1,2,3-tricarboxylate + H2O (R04424, EC 4.2.1.79). Catalysed by 2-methylcitrate dehydratase: R5R33_17570.
Step 4: (Z)-But-2-ene-1,2,3-tricarboxylate <=> (2S,3R)-3-Hydroxybutane-1,2,3-tricarboxylate. (2S,3R)-3-Hydroxybutane-1,2,3-tricarboxylate <=> (Z)-But-2-ene-1,2,3-tricarboxylate + H2O (R04425, EC 4.2.1.99). Catalysed by aconitate hydratase 2 / 2-methylisocitrate dehydratase: acnB (R5R33_16960).
Step 5: (2S,3R)-3-Hydroxybutane-1,2,3-tricarboxylate <=> Succinate. (2S,3R)-3-Hydroxybutane-1,2,3-tricarboxylate <=> Pyruvate + Succinate (R00409, EC 4.1.3.30). Catalysed by methylisocitrate lyase: prpB (R5R33_17440).
Step 6: Succinate => Fumarate. Quinone + Succinate <=> Hydroquinone + Fumarate (R02164, EC 1.3.5.1). Catalysed by succinate dehydrogenase flavoprotein subunit: sdhA (R5R33_04380); succinate dehydrogenase iron-sulfur subunit: R5R33_04375; succinate dehydrogenase cytochrome b subunit: sdhC (R5R33_04390); succinate dehydrogenase membrane anchor subunit: sdhD (R5R33_04385).
Step 7: Fumarate => (S)-Malate. (S)-Malate <=> Fumarate + H2O (R01082, EC 4.2.1.2). Catalysed by fumarate hydratase, class I: R5R33_15385; fumarate hydratase, class II: R5R33_16545.
Step 8: (S)-Malate => Oxaloacetate. (S)-Malate + NAD+ <=> Oxaloacetate + NADH + H+ (R00342, EC 1.1.1.37). Catalysed by malate dehydrogenase: R5R33_00740.

[Further reactions]
  Propenoyl-CoA <=> 3-Hydroxypropionyl-CoA. 3-Hydroxypropionyl-CoA <=> Propenoyl-CoA + H2O (R03045, EC 4.2.1.17). Catalysed by 3-hydroxyacyl-CoA dehydrogenase / enoyl-CoA hydratase / 3-hydroxybutyryl-CoA epimerase: R5R33_16335; 3-hydroxyacyl-CoA dehydrogenase / enoyl-CoA hydratase / 3-hydroxybutyryl-CoA epimerase / enoyl-CoA isomerase: fadB (R5R33_16740).
  3-Oxopropanoate => Acetyl-CoA. 3-Oxopropanoate + CoA + NAD+ <=> Acetyl-CoA + CO2 + NADH + H+ (R00705, EC 1.2.1.18, 1.2.1.27). Catalysed by malonate-semialdehyde dehydrogenase (acetylating) / methylmalonate-semialdehyde dehydrogenase: R5R33_11620.
  3-Oxopropanoate => Acetyl-CoA. 3-Oxopropanoate + CoA + NADP+ <=> Acetyl-CoA + CO2 + NADPH + H+ (R00706, EC 1.2.1.18). Catalysed by malonate-semialdehyde dehydrogenase (acetylating) / methylmalonate-semialdehyde dehydrogenase: R5R33_11620.
  (S)-Methylmalonyl-CoA <=> (R)-Methylmalonyl-CoA. (R)-Methylmalonyl-CoA <=> (S)-Methylmalonyl-CoA (R02765, EC 5.1.99.1). Catalysed by methylmalonyl-CoA/ethylmalonyl-CoA epimerase: R5R33_07820.
  Propanoyl-CoA <=> Propionyladenylate. Propionyladenylate + CoA <=> AMP + Propanoyl-CoA (R00926, EC 6.2.1.1). Catalysed by acetyl-CoA synthetase: acs (R5R33_11105), acs (R5R33_14535), acsA (R5R33_00250).
  Propionyladenylate <=> Propanoate. ATP + Propanoate <=> Diphosphate + Propionyladenylate (R01354, EC 6.2.1.1). Catalysed by acetyl-CoA synthetase: acs, acsA.
  Propanoyl phosphate <=> Propanoyl-CoA. Propanoyl-CoA + Orthophosphate <=> Propanoyl phosphate + CoA (R00921, EC 2.3.1.8). Catalysed by phosphate acetyltransferase: pta (R5R33_00625).
  Thiamin diphosphate + 2-Oxobutanoate => 2-(alpha-Hydroxypropyl)thiamine diphosphate. 2-Oxobutanoate + Thiamin diphosphate <=> 2-(alpha-Hydroxypropyl)thiamine diphosphate + CO2 (R10996, EC 1.2.4.4). Catalysed by 2-oxoisovalerate dehydrogenase E1 component subunit alpha: pdhA (R5R33_09600); 2-oxoisovalerate dehydrogenase E1 component subunit beta: R5R33_09605; 2-oxoisovalerate dehydrogenase E1 component: R5R33_07890.
  2-(alpha-Hydroxypropyl)thiamine diphosphate + Enzyme N6-(lipoyl)lysine <=> Enzyme N6-(S-propyldihydrolipoyl)lysine + Thiamin diphosphate (R10997, EC 1.2.4.4). Catalysed by 2-oxoisovalerate dehydrogenase E1 component subunit alpha: pdhA; 2-oxoisovalerate dehydrogenase E1 component subunit beta: R5R33_09605; 2-oxoisovalerate dehydrogenase E1 component: R5R33_07890.
  Enzyme N6-(S-propyldihydrolipoyl)lysine => Enzyme N6-(dihydrolipoyl)lysine + Propanoyl-CoA. Propanoyl-CoA + Enzyme N6-(dihydrolipoyl)lysine <=> CoA + Enzyme N6-(S-propyldihydrolipoyl)lysine (R10998, EC 2.3.1.168). Catalysed by 2-oxoisovalerate dehydrogenase E2 component (dihydrolipoyl transacylase): R5R33_09610, R5R33_00235.
  Enzyme N6-(dihydrolipoyl)lysine => Enzyme N6-(lipoyl)lysine. Enzyme N6-(dihydrolipoyl)lysine + NAD+ <=> Enzyme N6-(lipoyl)lysine + NADH + H+ (R07618, EC 1.8.1.4). Catalysed by dihydrolipoyl dehydrogenase: lpdA (R5R33_04360).
  Propanoate <=> Propanoyl phosphate. ATP + Propanoate <=> ADP + Propanoyl phosphate (R01353, EC 2.7.2.1). Catalysed by acetate kinase: R5R33_00620.
  Propenoyl-CoA => Propanoyl-CoA. Propanoyl-CoA + NADP+ <=> Propenoyl-CoA + NADPH + H+ (R00919, EC 1.3.1.-). Catalysed by acrylyl-CoA reductase (NADPH): R5R33_16835.
  3-Oxopropanoate <=> beta-Alanine. L-Alanine + 3-Oxopropanoate <=> Pyruvate + beta-Alanine (R00907, EC 2.6.1.18). Catalysed by beta-alanine--pyruvate transaminase: R5R33_08095, R5R33_11625.
  beta-Alanine <=> 3-Oxopropanoate. beta-Alanine + 2-Oxoglutarate <=> 3-Oxopropanoate + L-Glutamate (R00908, EC 2.6.1.19). Catalysed by 4-aminobutyrate aminotransferase: R5R33_08845.
  Acetyl-CoA => Malonyl-CoA. ATP + Acetyl-CoA + HCO3- <=> ADP + Orthophosphate + Malonyl-CoA (R00742, EC 6.4.1.2). Catalysed by acetyl-CoA carboxylase, biotin carboxylase subunit: accC (R5R33_07395); acetyl-CoA carboxylase carboxyl transferase subunit alpha: R5R33_15220; acetyl-CoA carboxylase carboxyl transferase subunit beta: accD (R5R33_04045); acetyl-CoA carboxylase biotin carboxyl carrier protein: accB (R5R33_07390).
  (S)-Methylmalonate semialdehyde => Propanoyl-CoA. (S)-Methylmalonate semialdehyde + CoA + NAD+ <=> Propanoyl-CoA + CO2 + NADH + H+ (R00935, EC 1.2.1.27). Catalysed by malonate-semialdehyde dehydrogenase (acetylating) / methylmalonate-semialdehyde dehydrogenase: R5R33_11620.
  Succinate <=> Succinyl-CoA. ATP + Succinate + CoA <=> ADP + Orthophosphate + Succinyl-CoA (R00405, EC 6.2.1.5). Catalysed by succinyl-CoA synthetase alpha subunit: sucD (R5R33_04350); succinyl-CoA synthetase beta subunit: sucC (R5R33_04355).
  Glycerone phosphate => Methylglyoxal. Glycerone phosphate <=> Methylglyoxal + Orthophosphate (R01016, EC 4.2.3.3). Catalysed by methylglyoxal synthase: R5R33_05745.

This pathway is Propanoate metabolism - Microbulbifer pacificus.
KEGG pathway mpaf00640
Class: Metabolism > Carbohydrate metabolism

[Modules complete in this genome]
  Methylcitrate cycle (M00982)
